Organism: Acer truncatum
Source: MapMan bin assignment (PLAZA 5.0)

Genes assigned to this bin (2):
- Atru.chr1.2566
- Atru.chr1.2574

MapMan bin: Protein translocation > chloroplast > inner envelope TIC translocation system > translocation channel (Tic110)
Identifier: 23.1.3.2
Parent bin: Protein translocation > chloroplast > inner envelope TIC translocation system
